(R)-pantothenate biosynthesis in Thermoanaerobaculum aquaticum

Class: Cofactor biosynthesis. Proteins placed by automatic annotation (unreviewed entries).

Sub-pathway: (R)-pantoate from 3-methyl-2-oxobutanoate
Step 1 of 2: 3-methyl-2-oxobutanoate hydroxymethyltransferase (EC 2.1.2.11). Genes: panB (EG19_03360, A0A062XQG9)
  (6R)-5,10-methylene-5,6,7,8-tetrahydrofolate + 3-methyl-2-oxobutanoate + H2O = 2-dehydropantoate + (6S)-5,6,7,8-tetrahydrofolate [RHEA:11824]

Sub-pathway: beta-alanine from L-aspartate
Step 1 of 1: aspartate 1-decarboxylase (EC 4.1.1.11). Genes: panD (EG19_03350, A0A062Y256)
  L-aspartate + H(+) = beta-alanine + CO2 [RHEA:19497]

Sub-pathway: (R)-pantothenate from (R)-pantoate and beta-alanine
Step 1 of 1: pantoate--beta-alanine ligase (AMP-forming) (EC 6.3.2.1). Genes: panC (EG19_03355, A0A062Y368)
  (R)-pantoate + beta-alanine + ATP = (R)-pantothenate + AMP + diphosphate + H(+) [RHEA:10912]
